Organism: Mus musculus

Inferred computationally, by protein orthology, from the curated human pathway; names of forms and residue numbers follow that pathway's proteins.

Steps, following the curated links (steps without a link are placed after those that make their inputs):

Step 1. FN1 dimerizes
Reaction: 2 FN1(32-2477) => FN1 dimer
Compartment: extracellular region
Where:
  FN1 dimer = complex of 2 FN1(32-2477)
PMID: 2045422
Next: step 2

Step 2. Integrin alpha5beta1 binds FN1 dimer
Reaction: Mn2+ [extracellular region] + FN1 dimer [extracellular region] + Integrin alpha5beta1 [plasma membrane] => Integrin alpha5beta1:FN1 dimer [plasma membrane]
Positive regulators: CEACAM heterodimer [plasma membrane]
Where:
  Integrin alpha5beta1 = complex of ITGA5(42-894) (Itga5), Itgb1
  Integrin alpha5beta1:FN1 dimer = complex of Mn2+, FN1 dimer, Integrin alpha5beta1
  CEACAM heterodimer = complex of 2 Ceacam1(35-526)
PMID: 10801899, 8314844, 19285555, 16258728, 17167768, 15721307, 9159220, 8565074, 1532572, 7626807, 12415008, 7587632, 1677003, 2380248, 20690820
Next: step 3

Step 3. FN1 aggregation
Reaction: 10 FN1(32-2477) [extracellular region] + Integrin alpha5beta1:FN1 dimer [plasma membrane] => Integrin alpha5beta1:Fibronectin matrix [plasma membrane]
Where:
  Integrin alpha5beta1:Fibronectin matrix = complex of Fibronectin matrix, Integrin alpha5beta1
PMID: 19285555, 6643500, 1677003, 20690820

Step 4. FN1 binds Collagen types I-V, VII
Reaction: FN1(32-2477) + Collagen types I-V, VII => FN1(32-2386):Collagen types I-V, VII
Compartment: extracellular region
Where:
  Collagen types I-V, VII = any of Collagen type II fibril, Collagen type III fibril, Collagen V, Collagen type VII fibril, Collagen IV
  Collagen IV = any of Collagen type IV alpha1.alpha1.alpha2 network, Collagen type IV alpha1.alpha2.alpha5.alpha6 network
  FN1(32-2386):Collagen types I-V, VII = complex of FN1(32-2477), Collagen types I-V, VII
PMID: 12413494, 3127386, 3872795, 7061591, 629753, 12937145, 18640274, 6181709, 7963647, 7236604, 19251642, 20739283

Genes (4): Ceacam1, Fn1, Itga5, Itgb1

Pathway: Fibronectin matrix formation
Reactome R-MMU-1566977; GO: extracellular matrix organization (GO:0030198)

Parent pathway: Extracellular matrix organization

PMID: 17928541, 22159414, 12785106, 19037100, 16061370, 2045422, 12145303, 1677003, 9398676, 20690820, 12388756